Fatty acid degradation - Limosilactobacillus pontis
KEGG pathway lpon00071
Organism: Limosilactobacillus pontis (Prokaryotes > Bacteria > Bacilli > Limosilactobacillus)
Genes are placed on KEGG's reference pathway by orthology. The organism may not use every step.
Class: Metabolism > Lipid metabolism

## Reactions
* (S)-3-Hydroxyhexadecanoyl-CoA <=> 3-Oxopalmitoyl-CoA. (S)-3-Hydroxyhexadecanoyl-CoA + NAD+ <=> 3-Oxopalmitoyl-CoA + NADH + H+ (R04737, EC 1.1.1.35). Catalysed by 3-hydroxyacyl-CoA dehydrogenase: LP475_00440.
* (S)-3-Hydroxytetradecanoyl-CoA <=> 3-Oxotetradecanoyl-CoA. (S)-3-Hydroxytetradecanoyl-CoA + NAD+ <=> 3-Oxotetradecanoyl-CoA + NADH (R04739, EC 1.1.1.35). Catalysed by 3-hydroxyacyl-CoA dehydrogenase: LP475_00440.
* (S)-3-Hydroxydodecanoyl-CoA <=> 3-Oxododecanoyl-CoA. (S)-3-Hydroxydodecanoyl-CoA + NAD+ <=> 3-Oxododecanoyl-CoA + NADH + H+ (R04741, EC 1.1.1.35). Catalysed by 3-hydroxyacyl-CoA dehydrogenase: LP475_00440.
* (S)-Hydroxydecanoyl-CoA <=> 3-Oxodecanoyl-CoA. (S)-Hydroxydecanoyl-CoA + NAD+ <=> 3-Oxodecanoyl-CoA + NADH + H+ (R04743, EC 1.1.1.35). Catalysed by 3-hydroxyacyl-CoA dehydrogenase: LP475_00440.
* (S)-3-Hydroxyoctanoyl-CoA <=> 3-Oxooctanoyl-CoA. (S)-3-Hydroxyoctanoyl-CoA + NAD+ <=> 3-Oxooctanoyl-CoA + NADH + H+ (R04745, EC 1.1.1.35). Catalysed by 3-hydroxyacyl-CoA dehydrogenase: LP475_00440.
* (S)-Hydroxyhexanoyl-CoA <=> 3-Oxohexanoyl-CoA. (S)-Hydroxyhexanoyl-CoA + NAD+ <=> 3-Oxohexanoyl-CoA + NADH + H+ (R04748, EC 1.1.1.35). Catalysed by 3-hydroxyacyl-CoA dehydrogenase: LP475_00440.
* 3-Oxohexanoyl-CoA <=> Butanoyl-CoA + Acetyl-CoA. Acetyl-CoA + Butanoyl-CoA <=> CoA + 3-Oxohexanoyl-CoA (R01177, EC 2.3.1.9). Catalysed by acetyl-CoA C-acetyltransferase: LP475_00240.
* (S)-3-Hydroxybutanoyl-CoA <=> Acetoacetyl-CoA. (S)-3-Hydroxybutanoyl-CoA + NAD+ <=> Acetoacetyl-CoA + NADH + H+ (R01975, EC 1.1.1.35). Catalysed by 3-hydroxyacyl-CoA dehydrogenase: LP475_00440.
* Acetoacetyl-CoA <=> Acetyl-CoA. 2 Acetyl-CoA <=> CoA + Acetoacetyl-CoA (R00238, EC 2.3.1.9). Catalysed by acetyl-CoA C-acetyltransferase: LP475_00240.
* Primary alcohol <=> Aldehyde. Primary alcohol + NAD+ <=> Aldehyde + NADH + H+ (R00623, EC 1.1.1.1). Catalysed by acetaldehyde dehydrogenase / alcohol dehydrogenase: adhE (LP475_01785); alcohol dehydrogenase, propanol-preferring: adhP (LP475_01750), adhP (LP475_06785), LP475_07045.
